Arginine and proline metabolism - Streptomyces aquilus
KEGG pathway saqu00330
Organism: Streptomyces aquilus (Prokaryotes > Bacteria > Actinomycetota > Streptomyces)
Projected from a reference pathway through KEGG orthologs, so not all of it need apply to this organism.
Class: Metabolism > Amino acid metabolism

## Proline metabolism (module M00972, complete in this genome)
Step 1: L-Ornithine <=> L-Glutamate 5-semialdehyde. L-Ornithine + 2-Oxoglutarate <=> L-Glutamate 5-semialdehyde + L-Glutamate (R00667, EC 2.6.1.13). Catalysed by ornithine--oxo-acid transaminase: rocD (EJC51_08565), rocD (EJC51_29990), EJC51_39515.
Step 2: L-Glutamate 5-semialdehyde <=> (S)-1-Pyrroline-5-carboxylate. L-Glutamate 5-semialdehyde <=> (S)-1-Pyrroline-5-carboxylate + H2O (R03314). Non-enzymatic.
Step 3: (S)-1-Pyrroline-5-carboxylate <=> L-Proline. L-Proline + NAD+ <=> (S)-1-Pyrroline-5-carboxylate + NADH + H+ (R01248, EC 1.5.1.2). Catalysed by pyrroline-5-carboxylate reductase: proC (EJC51_27645). Alternatively: L-Proline + NADP+ <=> (S)-1-Pyrroline-5-carboxylate + NADPH + H+ (R01251, EC 1.5.1.2). Catalysed by pyrroline-5-carboxylate reductase: proC.
Step 4: L-Proline => (S)-1-Pyrroline-5-carboxylate. L-Proline + Quinone <=> (S)-1-Pyrroline-5-carboxylate + Hydroquinone (R01253, EC 1.5.5.2). Catalysed by proline dehydrogenase: EJC51_33775.

## Proline biosynthesis, glutamate => proline (module M00015, complete in this genome)
Step 1: L-Glutamate => L-Glutamyl 5-phosphate. ATP + L-Glutamate <=> ADP + L-Glutamyl 5-phosphate (R00239, EC 2.7.2.11). Catalysed by glutamate 5-kinase: EJC51_17040.
Step 2: L-Glutamyl 5-phosphate => L-Glutamate 5-semialdehyde. L-Glutamate 5-semialdehyde + Orthophosphate + NADP+ <=> L-Glutamyl 5-phosphate + NADPH + H+ (R03313, EC 1.2.1.41). Catalysed by glutamate-5-semialdehyde dehydrogenase: EJC51_17030.
Step 3: L-Glutamate 5-semialdehyde <=> (S)-1-Pyrroline-5-carboxylate. L-Glutamate 5-semialdehyde <=> (S)-1-Pyrroline-5-carboxylate + H2O (R03314). Non-enzymatic.
Step 4: (S)-1-Pyrroline-5-carboxylate <=> L-Proline. Reaction R01251 (proC), as in step 3 of module M00972.

## GABA biosynthesis, eukaryotes, putrescine => GABA (module M00135, complete in this genome)
Step 1: Putrescine => N-Acetylputrescine. Reaction R01156. No gene is listed for this step.
Step 2: N-Acetylputrescine => N4-Acetylaminobutanal. N-Acetylputrescine + H2O + Oxygen <=> N4-Acetylaminobutanal + Ammonia + Hydrogen peroxide (R04025, EC 1.4.3.4). Catalysed by monoamine oxidase: EJC51_22250, EJC51_43785.
Step 3: N4-Acetylaminobutanal => 4-Acetamidobutanoate. N4-Acetylaminobutanal + NAD+ + H2O <=> 4-Acetamidobutanoate + NADH + H+ (R05050, EC 1.2.1.3). Catalysed by aldehyde dehydrogenase (NAD+): EJC51_02500, EJC51_06010, EJC51_11390, EJC51_15450, EJC51_27245, EJC51_30435.
Step 4: 4-Acetamidobutanoate => 4-Aminobutanoate. Reaction R01987. No gene is listed for this step.

## Polyamine biosynthesis, arginine => ornithine => putrescine (module M00134, partly present)
Step 1: L-Arginine => L-Ornithine. L-Arginine + H2O <=> L-Ornithine + Urea (R00551, EC 3.5.3.1). Catalysed by arginase: EJC51_37940, EJC51_39350. Alternatively: L-Arginine + 2 H2O <=> L-Ornithine + CO2 + 2 Ammonia (R13308, EC 3.5.3.27). Catalysed by arginine dihydrolase: EJC51_08560.
Step 2: L-Ornithine => Putrescine. Reaction R00670. No gene is listed for this step.

## Polyamine biosynthesis, arginine => agmatine => putrescine => spermidine (module M00133, partly present)
Step 1: L-Arginine => Agmatine. L-Arginine <=> Agmatine + CO2 (R00566, EC 4.1.1.19). Catalysed by arginine decarboxylase: EJC51_05595.
Step 2: Agmatine => Putrescine. Reaction R01157. No gene is listed for this step.
Step 3: New starting compound: S-Adenosyl-L-methionine => S-Adenosylmethioninamine. Reaction R00178. No gene is listed for this step.
Step 4: S-Adenosylmethioninamine + Putrescine => Spermidine. S-Adenosylmethioninamine + Putrescine <=> 5'-Methylthioadenosine + Spermidine (R01920, EC 2.5.1.16). Catalysed by spermidine synthase: EJC51_26335.

## Further reactions
  gamma-Glutamyl-gamma-aminobutyraldehyde => 4-(L-gamma-Glutamylamino)butanoate. gamma-Glutamyl-gamma-aminobutyraldehyde + NAD+ + H2O <=> 4-(L-gamma-Glutamylamino)butanoate + NADH + H+ (R07417, EC 1.2.1.99). Catalysed by 4-(gamma-glutamylamino)butanal dehydrogenase: EJC51_43235, EJC51_44315.
  gamma-Glutamyl-gamma-aminobutyraldehyde => 4-(L-gamma-Glutamylamino)butanoate. gamma-Glutamyl-gamma-aminobutyraldehyde + NADP+ + H2O <=> 4-(L-gamma-Glutamylamino)butanoate + NADPH + H+ (R07418, EC 1.2.1.99). Catalysed by 4-(gamma-glutamylamino)butanal dehydrogenase: EJC51_43235, EJC51_44315.
  L-Arginine <=> Guanidinoacetate. L-Arginine + Glycine <=> L-Ornithine + Guanidinoacetate (R00565, EC 2.1.4.1). Catalysed by glycine amidinotransferase: EJC51_29480.
  L-Glutamate 5-semialdehyde => L-Glutamate. L-Glutamate 5-semialdehyde + NADP+ + H2O <=> L-Glutamate + NADPH + H+ (R13148, EC 1.2.1.88). Catalysed by 1-pyrroline-5-carboxylate dehydrogenase: pruA (EJC51_33780).
  4-Guanidinobutanamide => 4-Guanidinobutanoate. 4-Guanidinobutanamide + H2O <=> 4-Guanidinobutanoate + Ammonia (R03180, EC 3.5.1.4). Catalysed by amidase: EJC51_02355, EJC51_18090, EJC51_40425, EJC51_40745.
  4-Aminobutanoate => 4-Guanidinobutanoate. L-Arginine + 4-Aminobutanoate <=> L-Ornithine + 4-Guanidinobutanoate (R01989, EC 2.1.4.1). Catalysed by glycine amidinotransferase: EJC51_29480.
  Agmatine => N-Carbamoylputrescine. Agmatine + H2O <=> N-Carbamoylputrescine + Ammonia (R01416, EC 3.5.3.12). Catalysed by agmatine deiminase: EJC51_33835.
  4-Aminobutyraldehyde => 4-Aminobutanoate. 4-Aminobutyraldehyde + NADP+ + H2O <=> 4-Aminobutanoate + NADPH + H+ (R01986, EC 1.2.1.3). Catalysed by aldehyde dehydrogenase (NAD+): EJC51_02500, EJC51_06010, EJC51_11390, EJC51_15450, EJC51_27245, EJC51_30435.
  4-Aminobutyraldehyde => 4-Aminobutanoate. 4-Aminobutyraldehyde + NAD+ + H2O <=> 4-Aminobutanoate + NADH + H+ (R02549, EC 1.2.1.3). Catalysed by aldehyde dehydrogenase (NAD+): EJC51_02500, EJC51_06010, EJC51_11390, EJC51_15450, EJC51_27245, EJC51_30435.
  Putrescine => N-Acetylputrescine. Acetyl-CoA + Putrescine <=> CoA + N-Acetylputrescine (R01154, EC 2.3.1.57). Catalysed by diamine N-acetyltransferase: EJC51_22915.
  Putrescine => 4-Aminobutyraldehyde. Putrescine + 2-Oxoglutarate <=> 4-Aminobutyraldehyde + L-Glutamate (R01155, EC 2.6.1.82). Catalysed by putrescine aminotransferase: EJC51_15175.
  Creatinine => N-Methylhydantoin. Creatinine + H2O <=> N-Methylhydantoin + Ammonia (R02922, EC 3.5.4.21). Catalysed by cytosine/creatinine deaminase: EJC51_28875; cytosine/creatinine deaminase: EJC51_28080.
  L-Glutamate 5-semialdehyde => L-Glutamate. L-Glutamate 5-semialdehyde + NAD+ + H2O <=> L-Glutamate + NADH + H+ (R00245, EC 1.2.1.88). Catalysed by 1-pyrroline-5-carboxylate dehydrogenase: pruA.
  (S)-1-Pyrroline-5-carboxylate => L-Glutamate. (S)-1-Pyrroline-5-carboxylate + NAD+ + 2 H2O <=> L-Glutamate + NADH + H+ (R00707, EC 1.2.1.88). Catalysed by 1-pyrroline-5-carboxylate dehydrogenase: pruA.
  L-1-Pyrroline-3-hydroxy-5-carboxylate => Hydroxyproline. Hydroxyproline + NAD+ <=> L-1-Pyrroline-3-hydroxy-5-carboxylate + NADH + H+ (R03291, EC 1.5.1.2). Catalysed by pyrroline-5-carboxylate reductase: proC.
  L-1-Pyrroline-3-hydroxy-5-carboxylate => Hydroxyproline. Hydroxyproline + NADP+ <=> L-1-Pyrroline-3-hydroxy-5-carboxylate + NADPH + H+ (R03293, EC 1.5.1.2). Catalysed by pyrroline-5-carboxylate reductase: proC.
  L-4-Hydroxyglutamate semialdehyde => L-erythro-4-Hydroxyglutamate. L-erythro-4-Hydroxyglutamate + NADH + H+ <=> L-4-Hydroxyglutamate semialdehyde + NAD+ + H2O (R05051, EC 1.2.1.88). Catalysed by 1-pyrroline-5-carboxylate dehydrogenase: pruA.
  L-erythro-4-Hydroxyglutamate => (4R)-4-Hydroxy-2-oxoglutarate. L-erythro-4-Hydroxyglutamate + 2-Oxoglutarate <=> (4R)-4-Hydroxy-2-oxoglutarate + L-Glutamate (R05052, EC 2.6.1.1). Catalysed by aspartate aminotransferase: EJC51_28940.
  L-1-Pyrroline-3-hydroxy-5-carboxylate => L-erythro-4-Hydroxyglutamate. L-1-Pyrroline-3-hydroxy-5-carboxylate + NAD+ + 2 H2O <=> L-erythro-4-Hydroxyglutamate + NADH + H+ (R04444, EC 1.2.1.88). Catalysed by 1-pyrroline-5-carboxylate dehydrogenase: pruA.
  L-1-Pyrroline-3-hydroxy-5-carboxylate => L-erythro-4-Hydroxyglutamate. L-1-Pyrroline-3-hydroxy-5-carboxylate + NADP+ + 2 H2O <=> L-erythro-4-Hydroxyglutamate + NADPH + H+ (R04445, EC 1.2.1.88). Catalysed by 1-pyrroline-5-carboxylate dehydrogenase: pruA.
  L-Proline <=> D-Proline (R01255, EC 5.1.1.4). Catalysed by proline racemase: EJC51_35730.
  D-Proline => 1-Pyrroline-2-carboxylate. D-Proline + Oxygen <=> 1-Pyrroline-2-carboxylate + Hydrogen peroxide (R02894, EC 1.4.3.3). Catalysed by D-amino-acid oxidase: EJC51_39370.
  Peptide => L-Proline. Peptide + H2O <=> L-Proline + Peptide (R00135, EC 3.4.11.5). Catalysed by proline iminopeptidase: EJC51_01720.

## Other genes on the map
  speB (EJC51_19100): agmatinase [K25365; EC 3.5.3.7, 3.5.3.10]

## Modules complete in this genome
  GABA biosynthesis, eukaryotes, putrescine => GABA (M00135)
  Proline biosynthesis, glutamate => proline (M00015)
  Proline degradation, proline => glutamate (M00970)
  Proline metabolism (M00972)
